A KEGG organism pathway
Organism: Echinicola vietnamensis (Prokaryotes > Bacteria > Bacteroidota > Echinicola)
Genes are placed on KEGG's reference pathway by orthology. The organism may not use every step.

Reactions:
  2-Oxo-2,3-dihydrofuran-5-acetate => 3-Oxoadipate. 2-Oxo-2,3-dihydrofuran-5-acetate + H2O <=> 3-Oxoadipate (R02991, EC 3.1.1.24). Catalysed by 3-oxoadipate enol-lactonase: Echvi_4304.
  Cyclohexane-1-carboxylate => trans-4-Hydroxycyclohexanecarboxylate. Cyclohexane-1-carboxylate + 2 Reduced ferredoxin + Oxygen + 2 H+ <=> trans-4-Hydroxycyclohexanecarboxylate + 2 Oxidized ferredoxin + H2O (R13327, EC 1.14.15.40). Catalysed by ferredoxin, 2Fe-2S: Echvi_1461, Echvi_4682.
  3-Oxoadipyl-CoA => Succinyl-CoA + Acetyl-CoA. Succinyl-CoA + Acetyl-CoA <=> CoA + 3-Oxoadipyl-CoA (R00829, EC 2.3.1.16). Catalysed by acetyl-CoA acyltransferase: Echvi_1071.
  2-Carboxy-2,5-dihydro-5-oxofuran-2-acetate <=> 2-Oxo-2,3-dihydrofuran-5-acetate. 2-Carboxy-2,5-dihydro-5-oxofuran-2-acetate <=> 2-Oxo-2,3-dihydrofuran-5-acetate + CO2 (R03470, EC 4.1.1.44). Catalysed by 4-carboxymuconolactone decarboxylase: Echvi_4176.
  3-Hydroxypimeloyl-CoA => 3-Oxopimeloyl-CoA. 3-Hydroxypimeloyl-CoA + NAD+ <=> 3-Oxopimeloyl-CoA + NADH + H+ (R05305, EC 1.1.1.35). Catalysed by 3-hydroxyacyl-CoA dehydrogenase: Echvi_1069.
  3-Oxopimeloyl-CoA => Glutaryl-CoA. 3-Oxopimeloyl-CoA + CoA <=> Glutaryl-CoA + Acetyl-CoA (R05586, EC 2.3.1.16). Catalysed by acetyl-CoA acyltransferase: Echvi_1071.
  Glutaryl-CoA => Crotonoyl-CoA. Glutaryl-CoA + Electron-transferring flavoprotein <=> Crotonoyl-CoA + Reduced electron-transferring flavoprotein + CO2 (R02488, EC 1.3.8.6). Catalysed by glutaryl-CoA dehydrogenase: Echvi_0738, Echvi_2990.
  (S)-3-Hydroxybutanoyl-CoA => Acetoacetyl-CoA. (S)-3-Hydroxybutanoyl-CoA + NADP+ <=> Acetoacetyl-CoA + NADPH + H+ (R01976, EC 1.1.1.157). Catalysed by 3-hydroxybutyryl-CoA dehydrogenase: Echvi_3304.
  Acetoacetyl-CoA => Acetyl-CoA. 2 Acetyl-CoA <=> CoA + Acetoacetyl-CoA (R00238, EC 2.3.1.16, 2.3.1.9). Catalysed by acetyl-CoA C-acetyltransferase: Echvi_3705; acetyl-CoA acyltransferase: Echvi_1071.

The pathway described above: Benzoate degradation - Echinicola vietnamensis
KEGG pathway evi00362
Class: Metabolism > Xenobiotics biodegradation and metabolism
